Organism: Aspergillus alliaceus. Proteins placed by automatic annotation (unreviewed entries).

Sub-pathway: GMP from XMP (L-Gln route)
Step 1 of 1: GMP synthase (glutamine-hydrolyzing) (EC 6.3.5.2). Genes: GUA1 (ETB97_007372, A0A5N6FQV3)
  XMP + L-glutamine + ATP + H2O = GMP + L-glutamate + AMP + diphosphate + 2 H(+) [RHEA:11680]

Pathway: GMP biosynthesis (purine metabolism) in Aspergillus alliaceus.
